# Cytoskeleton organisation > microtubular network > Kinesin microtubule-based motor protein activities > motor protein (Kinesin-U)

Organism: Utricularia gibba
Source: MapMan bin assignment (PLAZA 5.0)

Genes assigned to this bin (2):
- unitig_26.g9320
- unitig_749.g14367

Identifier: 20.1.3.13
Parent bin: Cytoskeleton organisation > microtubular network > Kinesin microtubule-based motor protein activities
